A KEGG organism pathway
Organism: Sulfuriroseicoccus oceanibius (Prokaryotes > Bacteria > Verrucomicrobiota > Sulfuriroseicoccus)
Derived from the reference map by orthology, which does not show that the pathway is active here.

Reactions
* Crotonoyl-CoA => (S)-3-Hydroxybutanoyl-CoA. (S)-3-Hydroxybutanoyl-CoA <=> Crotonoyl-CoA + H2O (R03026, EC 4.2.1.17). Catalysed by 3-hydroxyacyl-CoA dehydrogenase / enoyl-CoA hydratase / 3-hydroxybutyryl-CoA epimerase: G3M56_009615.
* (S)-3-Hydroxybutanoyl-CoA <=> Acetoacetyl-CoA. (S)-3-Hydroxybutanoyl-CoA + NAD+ <=> Acetoacetyl-CoA + NADH + H+ (R01975, EC 1.1.1.35). Catalysed by 3-hydroxyacyl-CoA dehydrogenase / enoyl-CoA hydratase / 3-hydroxybutyryl-CoA epimerase: G3M56_009615.
* Acetoacetyl-CoA => Acetyl-CoA. 2 Acetyl-CoA <=> CoA + Acetoacetyl-CoA (R00238, EC 2.3.1.9). Catalysed by acetyl-CoA C-acetyltransferase: G3M56_009620.
* [Dihydrolipoyllysine-residue succinyltransferase] S-glutaryldihydrolipoyllysine => Glutaryl-CoA. Glutaryl-CoA + Enzyme N6-(dihydrolipoyl)lysine <=> CoA + [Dihydrolipoyllysine-residue succinyltransferase] S-glutaryldihydrolipoyllysine (R02571, EC 2.3.1.61). Catalysed by 2-oxoglutarate dehydrogenase E2 component (dihydrolipoamide succinyltransferase): odhB (G3M56_010800).
* Enzyme N6-(dihydrolipoyl)lysine => Enzyme N6-(lipoyl)lysine. Enzyme N6-(dihydrolipoyl)lysine + NAD+ <=> Enzyme N6-(lipoyl)lysine + NADH + H+ (R07618, EC 1.8.1.4). Catalysed by dihydrolipoyl dehydrogenase: lpdA (G3M56_001875).
* L-Lysine <=> (3S)-3,6-Diaminohexanoate (R00461, EC 5.4.3.2). Catalysed by lysine 2,3-aminomutase: G3M56_006580.
* 4-Trimethylammoniobutanal => 4-Trimethylammoniobutanoate. 4-Trimethylammoniobutanal + NAD+ + H2O <=> 4-Trimethylammoniobutanoate + NADH + H+ (R03283, EC 1.2.1.3). Catalysed by aldehyde dehydrogenase (NAD+): G3M56_005560.

Name of this pathway: Lysine degradation - Sulfuriroseicoccus oceanibius
KEGG pathway soa00310
Class: Metabolism > Amino acid metabolism
